MapMan bin: Protein homeostasis > proteolysis > cysteine-type peptidase activities > C15-class pyrrolidone-carboxylate peptidase
Species: Populus trichocarpa
Database: MapMan bin assignment (PLAZA 5.0)
Identifier: 19.4.1.4
Parent bin: Protein homeostasis > proteolysis > cysteine-type peptidase activities

Genes assigned to this bin (2):
- LOC7478881 (uncharacterized LOC7478881)
- LOC18098495 (uncharacterized LOC18098495)
